MapMan bin: Coenzyme metabolism > NAD/NADP biosynthesis > NAD homeostasis > nicotinate N-methyltransferase (NANMT)
Species: Lotus japonicus
Database: MapMan bin assignment (MapMan store resource 543)
Identifier: 7.9.6.1
Parent bin: Coenzyme metabolism > NAD/NADP biosynthesis > NAD homeostasis

Genes assigned to this bin (1):
- lotjagi3g1v0257000
